One subsystem of EMBL GEMs Verminephrobacter eiseniae EF01 2, a genome-scale metabolic model of Verminephrobacter eiseniae EF01 2: 3 reactions and 3 genes.
The model file names no subsystems; reactions are grouped by the subsystem or pathway that their identifiers have in BiGG, VMH, KEGG or MetaCyc, so a group may be only a fragment of its pathway.

- ATP + Bicarbonate + Pyruvate -> ADP + H+ + Oxaloacetate + Phosphate in the cytosol. Pyruvate carboxylase (EC 6.4.1.1), encoded by WP_041950661.1.
- Nicotinamide adenine dinucleotide + Dihydrolipoamide -> H+ + Nicotinamide adenine dinucleotide - reduced + Lipoamide in the cytosol. Pyruvate dehydrogenase (dihydrolipoamide dehydrogenase) reversible (EC 1.8.1.4), encoded by WP_011811671.1.
- 2-Oxoglutarate + H+ + Lipoamide <-> CO2 + S Succinyldihydrolipoamide in the cytosol. Oxoglutarate dehydrogenase (lipoamide) (EC 1.2.4.2), encoded by WP_011811673.1.

Subsystem: TCA cycle